EMBL GEMs Rathayibacter tritici NCPPB 1953: Membrane Lipid Metabolism
Organism: Rathayibacter tritici NCPPB 1953
47 reactions and 12 genes.
The model file names no subsystems; reactions are grouped by the subsystem or pathway that their identifiers have in BiGG, VMH, KEGG or MetaCyc, so a group may be only a fragment of its pathway.

- Flavin adenine dinucleotide oxidized + Hexanoyl-CoA (n-C6:0CoA) <-> Flavin adenine dinucleotide reduced + Trans-Hex-2-enoyl-CoA in the cytosol. Acyl-CoA dehydrogenase (hexanoyl-CoA) (EC 1.3.99.3), no gene assigned.
- (S)-3-Hydroxyhexanoyl-CoA <-> H2O + Trans-Hex-2-enoyl-CoA in the cytosol. 3-hydroxyacyl-CoA dehydratase (3-hydroxyhexanoyl-CoA) (EC 4.2.1.74), encoded by WP_068250169.1 or WP_068253173.1 or WP_084415769.1.
- Flavin adenine dinucleotide oxidized + Octanoyl-CoA (n-C8:0CoA) <-> Flavin adenine dinucleotide reduced + Trans-Oct-2-enoyl-CoA in the cytosol. Acyl-CoA dehydrogenase (octanoyl-CoA) (EC 1.3.99.3), no gene assigned.
- (S)-3-Hydroxyoctanoyl-CoA <-> H2O + Trans-Oct-2-enoyl-CoA in the cytosol. 3-hydroxyacyl-CoA dehydratase (3-hydroxyoctanoyl-CoA) (EC 4.2.1.74), encoded by WP_068250169.1 or WP_068253173.1 or WP_084415769.1.
- Dodecanoyl-CoA (n-C12:0CoA) + Flavin adenine dinucleotide oxidized -> Trans-Dodec-2-enoyl-CoA + Flavin adenine dinucleotide reduced in the cytosol. Acyl-CoA dehydrogenase (dodecanoyl-CoA) (EC 1.3.99.3), no gene assigned.
- (S)-3-Hydroxydodecanoyl-CoA <-> Trans-Dodec-2-enoyl-CoA + H2O in the cytosol. 3-hydroxyacyl-CoA dehydratase (3-hydroxydodecanoyl-CoA) (EC 4.2.1.74), encoded by WP_068250169.1 or WP_068253173.1 or WP_084415769.1.
- Tetradecenoyl-CoA (n-C14:1CoA) <-> Trans-Tetradec-2-enoyl-CoA in the cytosol. 3-cis-2-trans-enoyl-CoA isomerase (EC 5.3.3.8), encoded by WP_068250169.1 or WP_084415769.1.
- (S)-3-Hydroxytetradecanoyl-CoA <-> H2O + Trans-Tetradec-2-enoyl-CoA in the cytosol. 3-hydroxyacyl-CoA dehydratase (3-hydroxytetradecanoyl-CoA) (EC 4.2.1.74), encoded by WP_068250169.1 or WP_068253173.1 or WP_084415769.1.
- Hexadecenoyl-CoA (n-C16:1CoA) <-> Trans-Hexadec-2-enoyl-CoA in the cytosol. 3-cis-2-trans-enoyl-CoA isomerase (EC 5.3.3.8), encoded by WP_068250169.1 or WP_084415769.1.
- (S)-3-Hydroxyhexadecanoyl-CoA <-> H2O + Trans-Hexadec-2-enoyl-CoA in the cytosol. 3-hydroxyacyl-CoA dehydratase (3-hydroxyhexadecanoyl-CoA) (EC 4.2.1.74), encoded by WP_068250169.1 or WP_068253173.1 or WP_084415769.1.
- Octadecenoyl-CoA (n-C18:1CoA) <-> Trans-Octadec-2-enoyl-CoA in the cytosol. 3-cis-2-trans-enoyl-CoA isomerase (EC 5.3.3.8), encoded by WP_068250169.1 or WP_084415769.1.
- (S)-3-Hydroxyoctadecanoyl-CoA <-> H2O + Trans-Octadec-2-enoyl-CoA in the cytosol. 3-hydroxyacyl-CoA dehydratase (3-hydroxyoctadecanoyl-CoA) (EC 4.2.1.134), encoded by WP_068250169.1 or WP_068253173.1 or WP_084415769.1.
- 2 Acetyl-CoA <-> Acetoacetyl-CoA + Coenzyme A in the cytosol. Acetyl-CoA C-acetyltransferase (EC 2.3.1.9), encoded by WP_068254596.1 or WP_068257252.1.
- Acetoacetyl-CoA + H+ + Nicotinamide adenine dinucleotide - reduced <-> (S)-3-Hydroxybutanoyl-CoA + Nicotinamide adenine dinucleotide in the cytosol. 3-hydroxyacyl-CoA dehydrogenase (acetoacetyl-CoA) (EC 1.1.1.35), encoded by WP_068250169.1 or WP_068253173.1.
- (S)-3-Hydroxybutanoyl-CoA <-> Crotonoyl-CoA + H2O in the cytosol. 3-hydroxyacyl-CoA dehydratase (3-hydroxybutanoyl-CoA) (EC 4.2.1.55), encoded by WP_068250169.1 or WP_068253173.1 or WP_084415769.1.
- (S)-3-Hydroxybutanoyl-CoA + Nicotinamide adenine dinucleotide -> Acetoacetyl-CoA + H+ + Nicotinamide adenine dinucleotide - reduced in the cytosol. 3-hydroxyacyl-CoA dehydrogenase (acetoacetyl-CoA) (EC 1.1.1.35), encoded by WP_068250169.1 or WP_068253173.1 or WP_068254881.1.
- Acetoacetyl-CoA + Coenzyme A -> 2 Acetyl-CoA in the cytosol. 3-ketoacyl-CoA thiolase (EC 2.3.1.9), encoded by WP_068257252.1.
- Acetyl-CoA + Butanoyl-CoA <-> 3-Oxohexanoyl-CoA + Coenzyme A in the cytosol. Acetyl-CoA C-acyltransferase (butanoyl-CoA) (r) (EC 2.3.1.9), encoded by WP_068257252.1.
- 3-Oxohexanoyl-CoA + H+ + Nicotinamide adenine dinucleotide - reduced <-> (S)-3-Hydroxyhexanoyl-CoA + Nicotinamide adenine dinucleotide in the cytosol. 3-hydroxyacyl-CoA dehydrogenase (3-oxohexanoyl-CoA) (EC 1.1.1.35), encoded by WP_068250169.1 or WP_068253173.1.
- (S)-3-Hydroxyhexanoyl-CoA + Nicotinamide adenine dinucleotide -> 3-Oxohexanoyl-CoA + H+ + Nicotinamide adenine dinucleotide - reduced in the cytosol. 3-hydroxyacyl-CoA dehydrogenase (3-oxohexanoyl-CoA) (EC 1.1.1.35), encoded by WP_068250169.1 or WP_068253173.1 or WP_068254881.1.
- Acetyl-CoA + Hexanoyl-CoA (n-C6:0CoA) <-> 3-Oxooctanoyl-CoA + Coenzyme A in the cytosol. Acetyl-CoA C-acyltransferase (hexanoyl-CoA) (r) (EC 2.3.1.9), encoded by WP_068257252.1.
- 3-Oxooctanoyl-CoA + H+ + Nicotinamide adenine dinucleotide - reduced <-> (S)-3-Hydroxyoctanoyl-CoA + Nicotinamide adenine dinucleotide in the cytosol. 3-hydroxyacyl-CoA dehydrogenase (3-oxooctanoyl-CoA) (EC 1.1.1.35), encoded by WP_068250169.1 or WP_068253173.1.
- (S)-3-Hydroxyoctanoyl-CoA + Nicotinamide adenine dinucleotide -> 3-Oxooctanoyl-CoA + H+ + Nicotinamide adenine dinucleotide - reduced in the cytosol. 3-hydroxyacyl-CoA dehydrogenase (3-oxooctanoyl-CoA) (EC 1.1.1.35), encoded by WP_068250169.1 or WP_068253173.1 or WP_068254881.1.
- Acetyl-CoA + Octanoyl-CoA (n-C8:0CoA) <-> 3-Oxodecanoyl-CoA + Coenzyme A in the cytosol. Acetyl-CoA C-acyltransferase (octanoyl-CoA) (r) (EC 2.3.1.9), encoded by WP_068257252.1.
- 3-Oxodecanoyl-CoA + H+ + Nicotinamide adenine dinucleotide - reduced <-> (S)-3-Hydroxydecanoyl-CoA + Nicotinamide adenine dinucleotide in the cytosol. 3-hydroxyacyl-CoA dehydrogenase (3-oxodecanoyl-CoA) (EC 1.1.1.35), encoded by WP_068250169.1 or WP_068253173.1.
- (S)-3-Hydroxydecanoyl-CoA <-> Trans-Dec-2-enoyl-CoA + H2O in the cytosol. 3-hydroxyacyl-CoA dehydratase (3-hydroxydecanoyl-CoA) (EC 4.2.1.74), encoded by WP_068250169.1 or WP_068253173.1 or WP_084415769.1.
- (S)-3-Hydroxydecanoyl-CoA + Nicotinamide adenine dinucleotide -> 3-Oxodecanoyl-CoA + H+ + Nicotinamide adenine dinucleotide - reduced in the cytosol. 3-hydroxyacyl-CoA dehydrogenase (3-oxodecanoyl-CoA) (EC 1.1.1.35), encoded by WP_068250169.1 or WP_068253173.1 or WP_068254881.1.
- Acetyl-CoA + Dodecanoyl-CoA (n-C12:0CoA) <-> 3-Oxotetradecanoyl-CoA + Coenzyme A in the cytosol. Acetyl-CoA C-acyltransferase (dodecanoyl-CoA) (r) (EC 2.3.1.9), encoded by WP_068257252.1.
- 3-Oxotetradecanoyl-CoA + H+ + Nicotinamide adenine dinucleotide - reduced <-> (S)-3-Hydroxytetradecanoyl-CoA + Nicotinamide adenine dinucleotide in the cytosol. 3-hydroxyacyl-CoA dehydrogenase (3-oxotetradecanoyl-CoA) (EC 1.1.1.35), encoded by WP_068250169.1 or WP_068253173.1.
- (S)-3-Hydroxytetradecanoyl-CoA + Nicotinamide adenine dinucleotide -> 3-Oxotetradecanoyl-CoA + H+ + Nicotinamide adenine dinucleotide - reduced in the cytosol. 3-hydroxyacyl-CoA dehydrogenase (3-oxotetradecanoyl-CoA) (EC 1.1.1.35), encoded by WP_068250169.1 or WP_068253173.1 or WP_068254881.1.
- Acetyl-CoA + Tetradecanoyl-CoA (n-C14:0CoA) <-> 3-Oxohexadecanoyl-CoA + Coenzyme A in the cytosol. Acetyl-CoA C-acyltransferase (tetradecanoyl-CoA) (r) (EC 2.3.1.9), encoded by WP_068257252.1.
- 3-Oxohexadecanoyl-CoA + H+ + Nicotinamide adenine dinucleotide - reduced <-> (S)-3-Hydroxyhexadecanoyl-CoA + Nicotinamide adenine dinucleotide in the cytosol. 3-hydroxyacyl-CoA dehydrogenase (3-oxohexadecanoyl-CoA) (EC 1.1.1.35), encoded by WP_068250169.1 or WP_068253173.1.
- (S)-3-Hydroxyhexadecanoyl-CoA + Nicotinamide adenine dinucleotide -> 3-Oxohexadecanoyl-CoA + H+ + Nicotinamide adenine dinucleotide - reduced in the cytosol. 3-hydroxyacyl-CoA dehydrogenase (3-oxohexadecanoyl-CoA) (EC 1.1.1.35), encoded by WP_068250169.1 or WP_068253173.1 or WP_068254881.1.
- 3-Oxooctadecanoyl-CoA + Coenzyme A <-> Acetyl-CoA + Palmitoyl-CoA (n-C16:0CoA) in the cytosol. Acetyl-CoA acyltransferase (hexadecanoyl-CoA), (r), encoded by WP_068257252.1.
- Acetyl-CoA + ATP + Bicarbonate -> ADP + H+ + Malonyl-CoA + Phosphate in the cytosol. Acetyl-CoA carboxylase (EC 6.4.1.2), no gene assigned.
- Acyl carrier protein + Malonyl-CoA <-> Coenzyme A + Malonyl-[acyl-carrier protein] in the cytosol. Malonyl-CoA-ACP transacylase (EC 2.3.1.86), encoded by WP_068253574.1 or WP_084415805.1 or (WP_068253578.1 and WP_084415805.1).
- Acetoacetyl-ACP + 14 H+ + 4 Malonyl-[acyl-carrier protein] + 10 Nicotinamide adenine dinucleotide phosphate - reduced -> 4 Acyl carrier protein + 4 CO2 + Dodecanoyl-ACP (n-C12:0ACP) + 5 H2O + 10 Nicotinamide adenine dinucleotide phosphate in the cytosol. Fatty acid biosynthesis (n-C12:0), no gene assigned.
- Acyl carrier protein + Acetyl-CoA <-> Acetyl-ACP + Coenzyme A in the cytosol. Acetyl-CoA ACP transacylase (EC 2.3.1.86), encoded by WP_068253580.1 or WP_068256502.1.
- Acetyl-ACP + H+ + Malonyl-[acyl-carrier protein] -> Acyl carrier protein + Acetoacetyl-ACP + CO2 in the cytosol. Beta-ketoacyl-ACP synthase (EC 2.3.1.86), encoded by WP_068253580.1.
- Dodecanoyl-ACP (n-C12:0ACP) + 2 H+ + Malonyl-[acyl-carrier protein] + Nicotinamide adenine dinucleotide phosphate - reduced -> (R)-3-Hydroxytetradecanoyl-[acyl-carrier protein] + Acyl carrier protein + CO2 + Nicotinamide adenine dinucleotide phosphate in the cytosol. 3-hydroxy-myristoyl-ACP synthesis, encoded by WP_068253580.1 and WP_084415897.1.
- Acetyl-CoA + H+ + Malonyl-[acyl-carrier protein] -> Acetoacetyl-ACP + CO2 + Coenzyme A in the cytosol. Beta-ketoacyl-ACP synthase (2) (EC 2.3.1.180), encoded by WP_068253580.1 or WP_068256502.1.
- H+ + Malonyl-[acyl-carrier protein] -> Acetyl-ACP + CO2 in the cytosol. Malonyl-ACP decarboxylase (EC 4.1.1.87), encoded by WP_068253580.1.
- 3-Oxododecanoyl-CoA + Coenzyme A -> Acetyl-CoA + Decanoyl-CoA (n-C10:0CoA) in the cytosol. Acetyl-CoA C-acyltransferase (decanoyl-CoA) (r) (EC 2.3.1.9), encoded by WP_068257252.1.
- 3-Oxododecanoyl-CoA + H+ + Nicotinamide adenine dinucleotide - reduced <-> (S)-3-Hydroxydodecanoyl-CoA + Nicotinamide adenine dinucleotide in the cytosol. 3-hydroxyacyl-CoA dehydrogenase (3-oxododecanoyl-CoA) (EC 1.1.1.35), encoded by WP_068250169.1 or WP_068253173.1.
- (S)-3-Hydroxydodecanoyl-CoA + Nicotinamide adenine dinucleotide -> 3-Oxododecanoyl-CoA + H+ + Nicotinamide adenine dinucleotide - reduced in the cytosol. 3-hydroxyacyl-CoA dehydrogenase (3-oxododecanoyl-CoA) (EC 1.1.1.35), encoded by WP_068250169.1 or WP_068253173.1 or WP_068254881.1.
- 3-Oxooctadecanoyl-CoA + H+ + Nicotinamide adenine dinucleotide - reduced <-> (S)-3-Hydroxyoctadecanoyl-CoA + Nicotinamide adenine dinucleotide in the cytosol. 3-hydroxyacyl-CoA dehydrogenase (3-oxooctadecanoyl-CoA), peroxisomal (EC 1.1.1.35), encoded by WP_068250169.1 or WP_068253173.1.
- (S)-3-Hydroxyoctadecanoyl-CoA + Nicotinamide adenine dinucleotide -> 3-Oxooctadecanoyl-CoA + H+ + Nicotinamide adenine dinucleotide - reduced in the cytosol. 3-hydroxyacyl-CoA dehydrogenase (3-oxooctadecanoyl-CoA) (EC 1.1.1.35), encoded by WP_068250169.1 or WP_068253173.1.

Genes: WP_068254596.1, WP_068257252.1, WP_068253580.1, WP_068256502.1, WP_068250169.1, WP_084415769.1, WP_068253173.1, WP_068254881.1, WP_084415897.1, WP_068253574.1, WP_084415805.1, WP_068253578.1